Thiamine metabolism in Corynebacterium haematomassiliense
Subsystem of 2754726.3 (emmamglass/ProbioticsAndWomensHealth), a genome-scale metabolic model of Corynebacterium haematomassiliense. It holds 8 reactions and 9 genes.
The model file names no subsystems; reactions are grouped by the subsystem or pathway that their identifiers have in BiGG, VMH, KEGG or MetaCyc, so a group may be only a fragment of its pathway.
Gene identifiers with a prefix, such as cuv:CUREI_02705, appear to be sequence matches in KEGG and can belong to other species.

reaction | equation | compartment | EC | gene rule | PMID
rxn07295_c: glycine oxidase | Glycine → Iminoglycine + 2 H+ | cytosol | 1.4.3.19 | cuv:CUREI_02705 | -
rxn27845_c: 1-Deoxy-D-Xylulose-5-Phosphate Synthase | Pyruvate + H+ + Glyceraldehyde3-phosphate → 1-deoxy-D-xylulose5-phosphate + CO2 | cytosol | 2.2.1.7 | cuv:CUREI_06935 | -
rxn28046_c: Hydroxymethylpyrimidine Kinase (Phosphorylating) | Toxopyrimidine + ATP ⇌ ADP + H+ + 4-Amino-5-phosphomethyl-2-methylpyrimidine | cytosol | 2.7.1.49 | cuv:CUREI_01635 | -
rxn28109_c: Hydroxymethylpyrimidine Phosphokinase | 4-Amino-5-phosphomethyl-2-methylpyrimidine + ATP ⇌ ADP + 4-Amino-2-methyl-5-diphosphomethylpyrimidine | cytosol | 2.7.4.7 | cuv:CUREI_01635 | -
rxn29006_c: Tmp-Ppase | 4-Methyl-5--2-phosphoethyl-thiazole + 4-Amino-2-methyl-5-diphosphomethylpyrimidine + H+ ⇌ PPi + Thiamine phosphate | cytosol | 2.5.1.3 | cuv:CUREI_02710 | -
rxn33098_c: Rxnqt-4191.D | H2O + Thiamine phosphate → Phosphate + H+ + Thiamin | cytosol | 3.1.3.-, 3.1.3.100, 3.1.3.2 | psuu:Psuf_007680 or cuv:CUREI_02480 or cgv:CGLAU_00795 or llm:llmg_1854 | -
rxn31790_c: Thiamin Diphosphate Phosphohydrolase | TPP + H2O ⇌ Phosphate + H+ + Thiamine phosphate | cytosol | 3.6.1.15 | psuu:Psuf_007680 or cuv:CUREI_02480 | -
rxn38718_c: ATP:thiamin-phosphate phosphotransferase | ATP + Thiamine phosphate → ADP + TPP | cytosol | 2.7.4.16 | cuv:CUREI_05510 | -